Gut microbiome atlas model msp_1294: Steroid hormone biosynthesis
Organism: unclassified Veillonella (metagenomic species pangenome msp_1294)
5 reactions.
The model file names no subsystems; reactions are grouped by the subsystem or pathway that their identifiers have in BiGG, VMH, KEGG or MetaCyc, so a group may be only a fragment of its pathway.

1. Estrone 3-sulfate sulfohydrolase, EC 3.1.6.1
   H2O + Estrone 3-sulfate -> Sulfate + H+ + Estrone  (cytosol)

2. Cortolone:NAD+ oxidoreductase, EC 1.1.1.53
   NADH + H+ + Urocortisone -> NAD + Cortolone  (cytosol)

3. Cortol:NAD+ oxidoreductase, EC 1.1.1.53
   NADH + H+ + Urocortisol -> NAD + Cortol  (cytosol)

4. 3alpha,20alpha,21-Trihydroxy-5beta-pregnane-11-one:NAD+, EC 1.1.1.53
   NADH + H+ + 5beta-Pregnane-3alpha,21-diol-11,20-dione -> NAD + 3alpha,20alpha,21-Trihydroxy-5beta-pregnane-11-one  (cytosol)

5. Pregnanediol:NAD+ oxidoreductase, EC 1.1.1.53
   NADH + H+ + 3alpha-Hydroxy-5beta-pregnane-20-one -> NAD + Diol  (cytosol)